L-histidine degradation into L-glutamate in Brevundimonas halotolerans

Class: Amino-acid degradation. Proteins placed by automatic annotation (unreviewed entries).

Sub-pathway: N-formimidoyl-L-glutamate from L-histidine
Step 1 of 3: histidine ammonia-lyase (EC 4.3.1.3). Genes: hutH (FHS65_000350, A0A7W9E5R6)
  L-histidine = trans-urocanate + NH4(+) [RHEA:21232]
Step 2 of 3: urocanate hydratase (EC 4.2.1.49). Genes: hutU (FHS65_000348, A0A7W9A1W2)
  4-imidazolone-5-propanoate = trans-urocanate + H2O [RHEA:13101]
Step 3 of 3: imidazolonepropionase (EC 3.5.2.7). Genes: hutI (FHS65_000346, A0A7W9A1C8)
  4-imidazolone-5-propanoate + H2O = N-formimidoyl-L-glutamate [RHEA:23660]
